Pathway: Naphthalene degradation - Vibrio syngnathi
KEGG pathway vsy00626
Organism: Vibrio syngnathi (Prokaryotes > Bacteria > other Gammaproteobacteria > Vibrio)
The steps and any description are KEGG's general ones. This genome's genes are matched to them by orthology.
Class: Metabolism > Xenobiotics biodegradation and metabolism

Reactions
* 1-Hydroxymethylnaphthalene => 1-Naphthaldehyde. 1-Hydroxymethylnaphthalene + NAD+ <=> 1-Naphthaldehyde + NADH + H+ (R06917, EC 1.1.1.1). Catalysed by S-(hydroxymethyl)glutathione dehydrogenase / alcohol dehydrogenase: frmA (K08M4_41990); acetaldehyde dehydrogenase / alcohol dehydrogenase: adhE (K08M4_09580); alcohol dehydrogenase: adhB (K08M4_34170).
* (2-Naphthyl)methanol => 2-Naphthaldehyde. (2-Naphthyl)methanol + NAD+ <=> 2-Naphthaldehyde + NADH + H+ (R06927, EC 1.1.1.1). Catalysed by S-(hydroxymethyl)glutathione dehydrogenase / alcohol dehydrogenase: frmA; acetaldehyde dehydrogenase / alcohol dehydrogenase: adhE; alcohol dehydrogenase: adhB.
